Butanoate metabolism - Perca fluviatilis (European perch)
KEGG pathway pflt00650
Organism: Perca fluviatilis (European perch) (Eukaryotes > Animals > Fishes > other Teleostei)
Derived from the reference map by orthology, which does not show that the pathway is active here.
Only part of this genome's gene assignments is listed here.
Class: Metabolism > Carbohydrate metabolism

[GABA (gamma-Aminobutyrate) shunt (module M00027, partly present)]
1. L-Glutamate => 4-Aminobutanoate. L-Glutamate <=> 4-Aminobutanoate + CO2 (R00261, EC 4.1.1.15). Catalysed by glutamate decarboxylase: gad2 (120551881).
2. 4-Aminobutanoate <=> Succinate semialdehyde. Reaction R01648 or R10178.
3. Succinate semialdehyde => Succinate. Succinate semialdehyde + NAD+ + H2O <=> Succinate + NADH + H+ (R00713, EC 1.2.1.24). Catalysed by succinate-semialdehyde dehydrogenase: aldh5a1 (120562237).

[Further reactions]
- (S)-3-Hydroxy-3-methylglutaryl-CoA => Acetoacetate + Acetyl-CoA. (S)-3-Hydroxy-3-methylglutaryl-CoA <=> Acetyl-CoA + Acetoacetate (R01360, EC 4.1.3.4). Catalysed by hydroxymethylglutaryl-CoA lyase: hmgcll1 (120548549), hmgcl (120549045).
- Acetoacetate <=> (R)-3-Hydroxybutanoate. (R)-3-Hydroxybutanoate + NAD+ <=> Acetoacetate + NADH + H+ (R01361, EC 1.1.1.30). Catalysed by 3-hydroxybutyrate dehydrogenase: bdh1 (120552239).
- Acetoacetate <=> Acetoacetyl-CoA. Succinyl-CoA + Acetoacetate <=> Succinate + Acetoacetyl-CoA (R00410, EC 2.8.3.5). Catalysed by 3-oxoacid CoA-transferase: oxct1a (120560887).
- Acetoacetate => Acetoacetyl-CoA. ATP + Acetoacetate + CoA <=> AMP + Diphosphate + Acetoacetyl-CoA (R01357, EC 6.2.1.16). Catalysed by acetoacetyl-CoA synthetase: aacs (120560599).
- Butanoyl-CoA => Crotonoyl-CoA. Butanoyl-CoA + FAD <=> FADH2 + Crotonoyl-CoA (R01175, EC 1.3.8.1). Catalysed by butyryl-CoA dehydrogenase: acads (120545656).
- Crotonoyl-CoA <=> (S)-3-Hydroxybutanoyl-CoA. (S)-3-Hydroxybutanoyl-CoA <=> Crotonoyl-CoA + H2O (R03026, EC 4.2.1.17). Catalysed by enoyl-CoA hydratase: echs1 (120547542); enoyl-CoA hydratase / 3-hydroxyacyl-CoA dehydrogenase / 3,2-trans-enoyl-CoA isomerase: ehhadh (120569725); enoyl-CoA hydratase / long-chain 3-hydroxyacyl-CoA dehydrogenase: hadhab (120549573).
- (S)-3-Hydroxybutanoyl-CoA <=> Acetoacetyl-CoA. (S)-3-Hydroxybutanoyl-CoA + NAD+ <=> Acetoacetyl-CoA + NADH + H+ (R01975, EC 1.1.1.35). Catalysed by 3-hydroxyacyl-CoA dehydrogenase: hadh (120559219); enoyl-CoA hydratase / 3-hydroxyacyl-CoA dehydrogenase / 3,2-trans-enoyl-CoA isomerase: ehhadh.
- 2-Oxoglutarate => 2-Hydroxyglutarate. 2-Hydroxyglutarate + FAD <=> 2-Oxoglutarate + FADH2 (R03534, EC 1.1.99.2). Catalysed by 2-hydroxyglutarate dehydrogenase: l2hgdh (120548750).
